Organism: Phytophthora aleatoria. Proteins placed by automatic annotation (unreviewed entries).

Sub-pathway: L-tryptophan from chorismate
Step 5 of 5: tryptophan synthase (EC 4.2.1.20). Genes: JG688_00014433 (A0A8J5MDZ2)
  (1S,2R)-1-C-(indol-3-yl)glycerol 3-phosphate + L-serine = D-glyceraldehyde 3-phosphate + L-tryptophan + H2O [RHEA:10532]

Pathway: L-tryptophan biosynthesis (amino-acid biosynthesis) in Phytophthora aleatoria.
